Plant cellulose biosynthesis in Glycine max

Class: Glycan metabolism. Proteins placed by automatic annotation (unreviewed entries).

Member: cellulose synthase (UDP-forming) (EC 2.4.1.12). Genes: GLYMA_02G080900 (I1JDD7), LOC100789821 (I1JGR7), LOC100784207 (I1JU97), LOC100810567 (I1JUE0), LOC100819146 (I1K4U7), LOC100806522 (I1K8R3), GLYMA_06G069600 (I1K8W4), LOC100807219 (I1KDI5), LOC100815436 (I1KDI6), LOC100780354 (I1KRK2), LOC100789617 (I1KSF7), LOC100794515 (I1KTE1), LOC100801955 (I1L158), GLYMA_10G223500 (I1LDF0), LOC100777270 (I1LST5), GLYMA_12G237000 (I1LVD2), LOC100790276 (I1M0X8), LOC100793104 (I1MJP8), LOC100779834 (I1MT08), LOC100799375 (K7KK55), LOC100814262 (K7LCZ8), LOC100798759 (K7MHQ9), GLYMA_15G157100 (A0A0R0G1U8), GLYMA_05G160000 (A0A0R0K4H6)
  [(1->4)-beta-D-glucosyl](n) + UDP-alpha-D-glucose = [(1->4)-beta-D-glucosyl](n+1) + UDP + H(+) [RHEA:19929]
Other members. Genes: LOC100783162 (A0A2K7I4L5), LOC100798193 (A0A2K7K5W5), LOC100795809 (A0A2K7LLM7)
